Pathway: Bacterial chemotaxis - Desulfococcus multivorans
KEGG pathway dml02030
Organism: Desulfococcus multivorans (Prokaryotes > Bacteria > Thermodesulfobacteriota > Desulfococcus)
The steps and any description are KEGG's general ones. This genome's genes are matched to them by orthology.
Class: Cellular Processes > Cell motility

Genes:
Dmul_01730: MCP methyltransferase/methylesterase, CheR/CheB-like with PAS/PAC sensor domain [K13924; EC 2.1.1.80, 3.1.1.61]
